Pathway: Base excision repair - Candidatus Nitrosocosmicus oleophilus
KEGG pathway taa03410
Organism: Candidatus Nitrosocosmicus oleophilus (Prokaryotes > Archaea > Nitrososphaerota > Nitrosocosmicus)
Genes are placed on KEGG's reference pathway by orthology. The organism may not use every step.
Class: Genetic Information Processing > Replication and repair

Base excision repair (BER) is the predominant DNA damage repair pathway for the processing of small base lesions, derived from oxidation and alkylation damages. BER is normally defined as DNA repair initiated by lesion-specific DNA glycosylases and completed by either of the two sub-pathways: short-patch BER where only one nucleotide is replaced and long-patch BER where 2-13 nucleotides are replaced. Each sub-pathway of BER relies on the formation of protein complexes that assemble at the site of the DNA lesion and facilitate repair in a coordinated fashion. This process of complex formation appears to provide an increase in specificity and efficiency to the BER pathway, thereby facilitating the maintenance of genome integrity by preventing the accumulation of highly toxic repair intermediates.

Genes:
alkA_1 (NMY3_00483): DNA-3-methyladenine glycosylase [K03660; EC 3.2.2.-, 4.2.99.18]
pdg (NMY3_00781): Ultraviolet N-glycosylase/AP lyase [K10773; EC 3.2.2.-, 4.2.99.18]
NMY3_02238: 3-methyladenine DNA glycosylase [K03652; EC 3.2.2.21]
NMY3_03533: DNA polymerase sliding clamp [K04802]
NMY3_00635: flap endonuclease-1 [K04799; EC 3.1.-.-]
NMY3_03287: Putative DNA ligase-like protein [K10747; EC 6.5.1.1, 6.5.1.6, 6.5.1.7]
nei (NMY3_00083): Endonuclease 8 [K05522; EC 3.2.2.-, 4.2.99.18]
alkA_2 (NMY3_01849): DNA-3-methyladenine glycosylase [K01247; EC 3.2.2.21]
NMY3_01302: Uracil DNA glycosylase superfamily protein [K21929; EC 3.2.2.27]
NMY3_01367: Uracil DNA glycosylase superfamily protein [K21929; EC 3.2.2.27]
NMY3_02153: Uracil DNA glycosylase superfamily protein [K21929; EC 3.2.2.27]
nfo (NMY3_02031): putative endonuclease 4 [K01151; EC 3.1.21.2]
NMY3_02271: DHHA1 domain protein [K07462; EC 3.1.-.-]
NMY3_03548: hypothetical protein [K07462; EC 3.1.-.-]
